D-ribose degradation in Micromonospora humi

Class: Carbohydrate metabolism. Proteins placed by automatic annotation (unreviewed entries).

Sub-pathway: D-ribose 5-phosphate from beta-D-ribopyranose
Step 2 of 2: ribokinase (EC 2.7.1.15). Genes: rbsK (GA0070213_107172, A0A1C5IV15), rbsK (GA0070213_110111, A0A1C5JDY1)
  D-ribose + ATP = D-ribose 5-phosphate + ADP + H(+) [RHEA:13697]
